Pentose phosphate pathway in Capsulimonas corticalis AX-7

Genome GCF_003574315.2 (Other_Bacteria); 7 of 8 orthologous groups present.

- Zwf, Glucose-6-phosphate dehydrogenase (COG0364; EC 1.1.1.49): D5261_RS01115 (WP_119320117.1, 520 aa)
- Pgl, 6-phosphogluconolactonase (COG0363; EC 3.1.1.31): D5261_RS05490 (WP_165864133.1, 252 aa), D5261_RS15400 (WP_165864044.1, 250 aa), D5261_RS20730 (WP_119324992.1, 246 aa), D5261_RS25490 (WP_119319328.1, 247 aa)
- Gnd, 6-phosphogluconate dehydrogenase (COG0362; EC 1.1.1.44): D5261_RS01125 (WP_119320119.1, 470 aa)
- Rpe, Ribulose-5-phosphate 3-epimerase (COG0036; EC 5.1.3.1): D5261_RS16780 (WP_119322444.1, 223 aa)
- RpiA, Ribose 5-phosphate isomerase A (COG0120; EC 5.3.1.6): D5261_RS06780 (WP_119324468.1, 232 aa)
- TktA, Transketolase (COG0021; EC 2.2.1.1): D5261_RS21900 (WP_174721482.1, 615 aa)
- TalB, Transaldolase (COG0176; EC 2.2.1.2): D5261_RS07335 (WP_119325225.1, 228 aa), D5261_RS24390 (WP_119319526.1, 221 aa)
Not found in this genome: RpiB (COG0698)
